5-phospho-alpha-D-ribose 1-diphosphate biosynthesis in Daphnia galeata

Class: Metabolic intermediate biosynthesis. Proteins placed by automatic annotation (unreviewed entries).

Sub-pathway: 5-phospho-alpha-D-ribose 1-diphosphate from D-ribose 5-phosphate (route I)
Step 1 of 1: ribose-phosphate diphosphokinase (EC 2.7.6.1). Genes: DGAL_LOCUS12825 (A0A8J2S4N0)
  D-ribose 5-phosphate + ATP = 5-phospho-alpha-D-ribose 1-diphosphate + AMP + H(+) [RHEA:15609]
